Organism: Lactobacillus ultunensis DSM 16047. Proteins placed by automatic annotation (unreviewed entries).

Sub-pathway: D-glyceraldehyde 3-phosphate and glycerone phosphate from D-tagatose 6-phosphate
Step 1 of 2: tagatose-6-phosphate kinase (EC 2.7.1.144). Genes: pfkB (HMPREF0548_1564, C2EPG8)
  D-tagatofuranose 6-phosphate + ATP = D-tagatofuranose 1,6-bisphosphate + ADP + H(+) [RHEA:12420]

Pathway: D-tagatose 6-phosphate degradation (carbohydrate metabolism) in Lactobacillus ultunensis DSM 16047.
